Organism: Zostera marina
Source: MapMan bin assignment (PLAZA 5.0)

Genes assigned to this bin (4):
Zosma06g11320 Zosma07g02260 Zosma05g32860 Zosma02g06450

MapMan bin: Nutrient uptake > nitrogen assimilation > glutamate deamination > glutamate dehydrogenase
Identifier: 25.1.5.1
Parent bin: Nutrient uptake > nitrogen assimilation > glutamate deamination
